Photosystem I in Pelodictyon luteolum DSM 273

Genome GCF_000012485.1 (Chlorobiota); 1 of 17 orthologous groups present.

- PsaB, Photosystem I reaction center subunit A2, PsaB (COG5702): PLUT_RS10220 (WP_011358688.1, 734 aa)
Not found in this genome: PsaA (COG5701), PsaC (COG5703), PsaD (COG5704), PsaE (COG5705), PsaF (COG5706), PsaI (COG5707), PsaJ (COG5708), PsaK (COG5709), PsaL (COG5710), PsaM (COG5711), Ycf4 (COG5712), Ycf3 (COG5713), Ycf37 (COG5714), Ycf33 (COG5715), LHCA5 (COG5743), PsaX (COG5745)
